Organism: Glycine max
Source: PlantRegMap
Method: promoter scan with the factor's binding motif, no further support

Genes with the motif in their promoter (250):
Glyma.09G066000, Glyma.02G245400, Glyma.19G206500, Glyma.18G167600, Glyma.11G003600, Glyma.18G183500, Glyma.13G299200, Glyma.13G022000, Glyma.12G192700, Glyma.10G147100, Glyma.19G075600, Glyma.07G273800, Glyma.09G268800, Glyma.09G181100, Glyma.13G043600, Glyma.20G225900, Glyma.06G279400, Glyma.06G174400, Glyma.01G185400, Glyma.07G167600, Glyma.05G142100, Glyma.12G121600, Glyma.15G050300, Glyma.20G210700, Glyma.U022300,
Glyma.06G023600, Glyma.01G180100, Glyma.09G077500, Glyma.01G176100, Glyma.20G040800, Glyma.20G081500, Glyma.11G020400, Glyma.05G192100, Glyma.11G111200, Glyma.09G010900, Glyma.20G050300, Glyma.04G198700, Glyma.04G080600, Glyma.09G250200, Glyma.13G022500, Glyma.03G206400, Glyma.17G073600, Glyma.13G021500, Glyma.09G205800, Glyma.13G136200, Glyma.15G056600, Glyma.08G339600, Glyma.12G186100, Glyma.08G089000, Glyma.15G250500,
Glyma.13G021700, Glyma.12G117800, Glyma.15G077000, Glyma.19G195200, Glyma.13G137600, Glyma.10G274600, Glyma.16G083900, Glyma.20G142300, Glyma.11G108000, Glyma.16G196100, Glyma.09G096100, Glyma.17G118500, Glyma.20G087800, Glyma.18G154100, Glyma.01G174000, Glyma.12G142800, Glyma.19G253200, Glyma.U015500, Glyma.10G244200, Glyma.15G001600, Glyma.17G137600, Glyma.02G248000, Glyma.19G017700, Glyma.04G039800, Glyma.06G282800,
Glyma.16G150500, Glyma.16G150200, Glyma.03G192600, Glyma.03G076800, Glyma.19G065800, Glyma.05G081200, Glyma.15G142900, Glyma.03G050300, Glyma.18G200300, Glyma.19G052100, Glyma.09G252100, Glyma.17G235900, Glyma.06G282100, Glyma.13G013600, Glyma.09G028700, Glyma.04G245300, Glyma.04G096400, Glyma.15G059300, Glyma.13G328600, Glyma.13G009600, Glyma.16G095500, Glyma.10G064500, Glyma.09G110600, Glyma.05G045000, Glyma.U036100,
Glyma.01G168100, Glyma.03G128000, Glyma.20G244300, Glyma.11G111300, Glyma.15G004700, Glyma.18G095300, Glyma.03G130700, Glyma.13G159000, Glyma.14G191600, Glyma.04G226600, Glyma.05G211400, Glyma.13G012400, Glyma.03G207700, Glyma.07G101100, Glyma.09G007200, Glyma.15G079100, Glyma.08G350100, Glyma.12G192600, Glyma.13G193900, Glyma.15G016000, Glyma.18G249400, Glyma.01G065500, Glyma.07G264300, Glyma.08G292800, Glyma.13G016400,
Glyma.11G209200, Glyma.18G064300, Glyma.03G228000, Glyma.18G242300, Glyma.17G090700, Glyma.11G033600, Glyma.13G347500, Glyma.11G085900, Glyma.03G076200, Glyma.15G095200, Glyma.11G064200, Glyma.07G157300, Glyma.13G123000, Glyma.07G121400, Glyma.19G261600, Glyma.18G084300, Glyma.17G065400, Glyma.06G028100, Glyma.07G220500, Glyma.13G362500, Glyma.06G278200, Glyma.17G000300, Glyma.01G171000, Glyma.07G036000, Glyma.04G230100,
Glyma.18G155600, Glyma.18G110000, Glyma.18G285700, Glyma.11G230900, Glyma.13G341100, Glyma.12G205900, Glyma.07G234200, Glyma.12G203900, Glyma.13G020100, Glyma.05G078700, Glyma.03G217500, Glyma.01G204400, Glyma.09G194300, Glyma.02G215300, Glyma.06G278400, Glyma.19G172600, Glyma.11G233200, Glyma.11G003700, Glyma.14G213000, Glyma.17G028600, Glyma.07G060300, Glyma.04G054900, Glyma.14G014800, Glyma.06G288300, Glyma.17G112300,
Glyma.02G125800, Glyma.14G173100, Glyma.12G131900, Glyma.15G041600, Glyma.09G078600, Glyma.20G081100, Glyma.18G227400, Glyma.15G059400, Glyma.07G068900, Glyma.15G043200, Glyma.10G253300, Glyma.12G216400, Glyma.10G040800, Glyma.05G036700, Glyma.04G099200, Glyma.07G265900, Glyma.06G211300, Glyma.16G158200, Glyma.07G099900, Glyma.09G274100, Glyma.08G233700, Glyma.11G138700, Glyma.11G025100, Glyma.01G217700, Glyma.08G281300,
Glyma.20G021900, Glyma.20G024000, Glyma.14G035000, Glyma.12G109000, Glyma.11G004700, Glyma.15G150400, Glyma.18G301000, Glyma.13G020400, Glyma.20G191300, Glyma.07G060100, Glyma.19G013700, Glyma.02G221700, Glyma.01G187700, Glyma.13G077700, Glyma.19G052700, Glyma.16G159700, Glyma.15G244600, Glyma.19G064300, Glyma.09G041200, Glyma.20G096800, Glyma.17G009700, Glyma.03G237500, Glyma.06G166700, Glyma.07G238800, Glyma.02G252200,
Glyma.11G241200, Glyma.18G016900, Glyma.06G267700, Glyma.20G196300, Glyma.14G020000, Glyma.06G281200, Glyma.U021200, Glyma.11G168700, Glyma.13G184700, Glyma.18G105200, Glyma.13G228200, Glyma.20G228600, Glyma.18G138600, Glyma.13G060000, Glyma.08G065600, Glyma.15G061200, Glyma.05G194700, Glyma.18G182100, Glyma.08G127200, Glyma.19G005000, Glyma.11G068400, Glyma.06G282900, Glyma.01G045600, Glyma.04G055000, Glyma.20G003900

Regulon: Glyma.06G163600 targets
